Organism: Eragrostis curvula

Inferred computationally, by protein orthology, from the curated rice pathway; names of forms and residue numbers follow that pathway's proteins.

Steps (the source gives no order; links and order are inferred where one step's product is used by another):

Step 1: beta-carotene [plastid stroma]->9-cis-beta-carotene [plastid stroma]
Reaction: beta-carotene → 9-cis-beta-carotene
Takes place in: plastid stroma
Catalysed by: Homologues of D27, cis-trans isomerase activity (EC 5.2)
Where:
  Homologues of D27 = any of EJB05_27554, EJB05_27558, EJB05_27563
Next: step 2

Step 2: 9-cis-beta-carotene [plastid stroma]->9-cis-10'-apo-beta-carotenal [plastid stroma]
Reaction: 9-cis-beta-carotene + O2 → 9-cis-10'-apo-beta-carotenal + beta-ionone
Takes place in: plastid stroma
Catalysed by: EJB05_38474, oxidoreductase activity, acting on single donors with incorporation of molecular oxygen, incorporation of two atoms of oxygen (EC 1.13.11)
Next: step 3

Step 3: 9-cis-10'-apo-beta-carotenal [plastid stroma]->(2E,4E,6E)-7-hydroxy-4-methylhepta-2,4,6-trienal [plastid stroma]
Reaction: 9-cis-10'-apo-beta-carotenal + 2 O2 → (2E,4E,6E)-7-hydroxy-4-methylhepta-2,4,6-trienal + carlactone
Takes place in: plastid stroma
Catalysed by: CCD8, oxidoreductase activity, acting on single donors with incorporation of molecular oxygen, incorporation of two atoms of oxygen (EC 1.13.11)
Where:
  CCD8 = any of EJB05_17004, Homologues of CCD8 (LOC_Os01g38580)
  Homologues of CCD8 (LOC_Os01g38580) = any of EJB05_17002, EJB05_50803, EJB05_28546

Step 4: carlactone [cytosol]->strigolactone [cytosol]
Reaction: carlactone → strigolactone
Takes place in: cytosol
Catalysed by: MAX1-like, oxidoreductase activity, acting on paired donors, with incorporation or reduction of molecular oxygen, NAD(P)H as one donor, and incorporation of one atom of oxygen (EC 1.14.13)
Where:
  MAX1-like = any of Homologues of MAX1-like (LOC_Os01g50580), EJB05_24902
  Homologues of MAX1-like (LOC_Os01g50580) = any of EJB05_55729, EJB05_55730, EJB05_17307, EJB05_17310

Participating genes (13): EJB05_17002, EJB05_17004, EJB05_17307, EJB05_17310, EJB05_24902, EJB05_27554, EJB05_27558, EJB05_27563, EJB05_28546, EJB05_38474, EJB05_50803, EJB05_55729, EJB05_55730

These steps make up the pathway: Strigolactone biosynthesis
Plant Reactome R-ECU-5367729; GO: strigolactone biosynthetic process (GO:1901601)

Parent pathway: Hormone signaling, transport, and metabolism; Strigolactone signaling